# Protein modification > glycosylation > O-linked glycosylation > hydroxyproline O-linked glycosylation > hydroxyproline-O-arabinosyltransferase (HPAT)

Organism: Anthoceros agrestis
Source: MapMan bin assignment (PLAZA 5.0)

Genes assigned to this bin (1):
- AagrBONN_evm.TU.Sc2ySwM_344.4416

Identifier: 18.1.2.1.1
Parent bin: Protein modification > glycosylation > O-linked glycosylation > hydroxyproline O-linked glycosylation
